A KEGG organism pathway
Organism: Rahnella inusitata (Prokaryotes > Bacteria > Enterobacteria > Rahnella)
Genes are placed on KEGG's reference pathway by orthology. The organism may not use every step.

## Reactions
* O-1-Alk-1-enyl-2-acyl-sn-glycero-3-phosphoethanolamine => 1-(1-Alkenyl)-sn-glycero-3-phosphoethanolamine. O-1-Alk-1-enyl-2-acyl-sn-glycero-3-phosphoethanolamine + H2O <=> 1-(1-Alkenyl)-sn-glycero-3-phosphoethanolamine + Carboxylate (R07379, EC 3.1.1.4). Catalysed by phospholipase A1/A2: pldA (I2123_00755).
* 1-Radyl-2-acyl-sn-glycero-3-phosphocholine => 1-Organyl-2-lyso-sn-glycero-3-phosphocholine. 1-Radyl-2-acyl-sn-glycero-3-phosphocholine + H2O <=> 1-Organyl-2-lyso-sn-glycero-3-phosphocholine + Carboxylate (R07387, EC 3.1.1.4). Catalysed by phospholipase A1/A2: pldA.

This pathway is Ether lipid metabolism - Rahnella inusitata.
KEGG pathway riu00565
Class: Metabolism > Lipid metabolism
